# Redox homeostasis > enzymatic reactive oxygen scavenging > superoxide dismutase activities > manganese superoxide dismutase (MSD)

Organism: Musa acuminata
Source: MapMan bin assignment (PLAZA 5.0)

Genes assigned to this bin (4):
Ma02_g20650 Ma08_g22100 Ma03_g19080 Ma03_g09610

Identifier: 10.2.1.2
Parent bin: Redox homeostasis > enzymatic reactive oxygen scavenging > superoxide dismutase activities
